Gluconeogenesis in Neomicrococcus aestuarii

Class: Carbohydrate biosynthesis. Proteins placed by automatic annotation (unreviewed entries).

Member: phosphoenolpyruvate carboxykinase (GTP) (EC 4.1.1.32). Genes: pckG (BHE16_06325, A0A1L2ZNS4)
  oxaloacetate + GTP = phosphoenolpyruvate + GDP + CO2 [RHEA:10388]
Member: fructose-bisphosphatase (EC 3.1.3.11). Genes: BHE16_05155 (A0A1L2ZMT2)
  beta-D-fructose 1,6-bisphosphate + H2O = beta-D-fructose 6-phosphate + phosphate [RHEA:11064]
Member: triose-phosphate isomerase (EC 5.3.1.1). Genes: tpiA (BHE16_03150, A0A1L2ZM12)
  D-glyceraldehyde 3-phosphate = dihydroxyacetone phosphate [RHEA:18585]
